Pathway: Biotin metabolism - Staphylococcus hyicus
KEGG pathway shu00780
Organism: Staphylococcus hyicus (Prokaryotes > Bacteria > Bacilli > Staphylococcus)
Projected from a reference pathway through KEGG orthologs, so not all of it need apply to this organism.
Only part of this genome's gene assignments is listed here.
Class: Metabolism > Metabolism of cofactors and vitamins

[Biotin biosynthesis, pimeloyl-ACP/CoA => biotin (module M00123, complete in this genome)]
1) Pimeloyl-[acyl-carrier protein] => 8-Amino-7-oxononanoate. Pimeloyl-[acyl-carrier protein] + L-Alanine <=> 8-Amino-7-oxononanoate + Acyl-carrier protein + CO2 (R10124, EC 2.3.1.47). Catalysed by 8-amino-7-oxononanoate synthase: bioF (SHYC_01060).
2) New starting compound: Pimeloyl-CoA => 8-Amino-7-oxononanoate. Pimeloyl-CoA + L-Alanine <=> 8-Amino-7-oxononanoate + CoA + CO2 (R03210, EC 2.3.1.47). Catalysed by 8-amino-7-oxononanoate synthase: bioF.
3) 8-Amino-7-oxononanoate => 7,8-Diaminononanoate. S-Adenosyl-L-methionine + 8-Amino-7-oxononanoate <=> S-Adenosyl-4-methylthio-2-oxobutanoate + 7,8-Diaminononanoate (R03231, EC 2.6.1.62). Catalysed by adenosylmethionine---8-amino-7-oxononanoate aminotransferase: bioA (SHYC_01055).
4) 7,8-Diaminononanoate => Dethiobiotin. ATP + 7,8-Diaminononanoate + CO2 <=> ADP + Orthophosphate + Dethiobiotin (R03182, EC 6.3.3.3). Catalysed by dethiobiotin synthetase: bioD (SHYC_01050).
5) Dethiobiotin => Biotin. Dethiobiotin + Sulfur donor + 2 S-Adenosyl-L-methionine + 2 e- + 2 H+ <=> Biotin + 2 L-Methionine + 2 5'-Deoxyadenosine (R01078, EC 2.8.1.6). Catalysed by biotin synthase: bioB (SHYC_11845).

[Pimeloyl-ACP biosynthesis, BioC-BioH pathway, malonyl-ACP => pimeloyl-ACP (module M00572, partly present)]
1) Malonyl-[acyl-carrier protein] => Malonyl-[acp] methyl ester. Reaction R09543.
2) Malonyl-[acp] methyl ester => 3-Ketoglutaryl-[acp] methyl ester. Malonyl-[acp] methyl ester + Malonyl-[acyl-carrier protein] <=> 3-Ketoglutaryl-[acp] methyl ester + CO2 + Acyl-carrier protein (R10115, EC 2.3.1.179). Catalysed by 3-oxoacyl-[acyl-carrier-protein] synthase II: fabF (SHYC_09395).
3) 3-Ketoglutaryl-[acp] methyl ester => 3-Hydroxyglutaryl-[acp] methyl ester. 3-Ketoglutaryl-[acp] methyl ester + NADPH + H+ <=> 3-Hydroxyglutaryl-[acp] methyl ester + NADP+ (R10116, EC 1.1.1.100). Catalysed by 3-oxoacyl-[acyl-carrier protein] reductase: SHYC_00400, fabG-1 (SHYC_07985), fabG-2 (SHYC_08260).
4) 3-Hydroxyglutaryl-[acp] methyl ester => Enoylglutaryl-[acp] methyl ester. 3-Hydroxyglutaryl-[acp] methyl ester <=> Enoylglutaryl-[acp] methyl ester + H2O (R10117, EC 4.2.1.59). Catalysed by 3-hydroxyacyl-[acyl-carrier-protein] dehydratase: fabZ (SHYC_03790).
5) Enoylglutaryl-[acp] methyl ester => Glutaryl-[acp] methyl ester. Enoylglutaryl-[acp] methyl ester + NADPH + H+ <=> Glutaryl-[acp] methyl ester + NADP+ (R10118, EC 1.3.1.10). Catalysed by enoyl-[acyl-carrier protein] reductase I: fabI (SHYC_09290).
6) Glutaryl-[acp] methyl ester => 3-Ketopimeloyl-[acp] methyl ester. Glutaryl-[acp] methyl ester + Malonyl-[acyl-carrier protein] <=> 3-Ketopimeloyl-[acp] methyl ester + CO2 + Acyl-carrier protein (R10119, EC 2.3.1.179). Catalysed by 3-oxoacyl-[acyl-carrier-protein] synthase II: fabF.
7) 3-Ketopimeloyl-[acp] methyl ester => 3-Hydroxypimeloyl-[acp] methyl ester. 3-Ketopimeloyl-[acp] methyl ester + NADPH + H+ <=> 3-Hydroxypimeloyl-[acp] methyl ester + NADP+ (R10120, EC 1.1.1.100). Catalysed by 3-oxoacyl-[acyl-carrier protein] reductase: SHYC_00400, fabG-1, fabG-2.
8) 3-Hydroxypimeloyl-[acp] methyl ester => Enoylpimeloyl-[acp] methyl ester. 3-Hydroxypimeloyl-[acp] methyl ester <=> Enoylpimeloyl-[acp] methyl ester + H2O (R10121, EC 4.2.1.59). Catalysed by 3-hydroxyacyl-[acyl-carrier-protein] dehydratase: fabZ.
9) Enoylpimeloyl-[acp] methyl ester => Pimeloyl-[acyl-carrier protein] methyl ester. Enoylpimeloyl-[acp] methyl ester + NADPH + H+ <=> Pimeloyl-[acyl-carrier protein] methyl ester + NADP+ (R10122, EC 1.3.1.10). Catalysed by enoyl-[acyl-carrier protein] reductase I: fabI.
10) Pimeloyl-[acyl-carrier protein] methyl ester => Pimeloyl-[acyl-carrier protein]. Reaction R09725.

[Further reactions]
* Pimelate => Pimeloyl-CoA. ATP + Pimelate + CoA <=> AMP + Diphosphate + Pimeloyl-CoA (R03209, EC 6.2.1.14). Catalysed by 6-carboxyhexanoate--CoA ligase: bioW (SHYC_01065).
* 8-Amino-7-(carboxyamino)nonanoate => Dethiobiotin. 8-Amino-7-(carboxyamino)nonanoate + ATP <=> Dethiobiotin + ADP + Orthophosphate (R12934, EC 6.3.3.3). Catalysed by dethiobiotin synthetase: bioD.
* Biotin => Biotinyl-5'-AMP. ATP + Biotin <=> Diphosphate + Biotinyl-5'-AMP (R01074, EC 6.3.4.15). Catalysed by BirA family transcriptional regulator, biotin operon repressor / biotin---[acetyl-CoA-carboxylase] ligase: birA (SHYC_07250).
* Biotinyl-5'-AMP => Holo-[carboxylase]. Biotinyl-5'-AMP + Apo-[carboxylase] <=> AMP + Holo-[carboxylase] (R05145, EC 6.3.4.15). Catalysed by BirA family transcriptional regulator, biotin operon repressor / biotin---[acetyl-CoA-carboxylase] ligase: birA.

[Modules complete in this genome]
* Biotin biosynthesis, pimeloyl-ACP/CoA => biotin (M00123)
* Biotin biosynthesis, BioW pathway, pimelate => pimeloyl-CoA => biotin (M00577)
